Cell cycle organisation > mitosis and meiosis > meiotic recombination > meiotic crossover > FIGL1-FLIP meiotic crossover regulator complex
Lupinus albus, MapMan bin assignment (PLAZA 5.0)

Identifier: 13.3.5.5.5
Parent bin: Cell cycle organisation > mitosis and meiosis > meiotic recombination > meiotic crossover
Child terms with annotated genes: Cell cycle organisation > mitosis and meiosis > meiotic recombination > meiotic crossover > FIGL1-FLIP meiotic crossover regulator complex > ATPase component FIGL1 (1); Cell cycle organisation > mitosis and meiosis > meiotic recombination > meiotic crossover > FIGL1-FLIP meiotic crossover regulator complex > component FLIP (1)

Cell cycle organisation > mitosis and meiosis > meiotic recombination > meiotic crossover > FIGL1-FLIP meiotic crossover regulator complex > ATPase component FIGL1 (1):
- Lalb_Chr22g0360411

Cell cycle organisation > mitosis and meiosis > meiotic recombination > meiotic crossover > FIGL1-FLIP meiotic crossover regulator complex > component FLIP (1):
Lalb_Chr21g0312661
